Pathway: RNA polymerase - Geospiza fortis (medium ground-finch)
KEGG pathway gfr03020
Organism: Geospiza fortis (medium ground-finch) (Eukaryotes > Animals > Birds > Passeriformes)
Genes are placed on KEGG's reference pathway by orthology. The organism may not use every step.
Class: Genetic Information Processing > Transcription

Genes
POLR2B (102044948): RNA polymerase II subunit B [K03010; EC 2.7.7.6]
102043834: DNA-directed RNA polymerase II subunit RPB1-like [K03006; EC 2.7.7.6]
POLR2C (102033382): RNA polymerase II subunit C [K03011]
POLR2J (102035236): DNA-directed RNA polymerase II subunit RPB11-a [K03008]
POLR2D (102038746): RNA polymerase II subunit D [K03012]
POLR2M (106631786): RNA polymerase II subunit M [K21987]
POLR3B (102041284): RNA polymerase III subunit B [K03021; EC 2.7.7.6]
POLR3A (102038099): RNA polymerase III subunit A [K03018; EC 2.7.7.6]
102045263: DNA-directed RNA polymerases I and III subunit RPAC2-like [K03020]
POLR1C (102042716): RNA polymerase I subunit C [K03027]
POLR3C (102034872): RNA polymerase III subunit C [K03023]
POLR3D (102040242): RNA polymerase III subunit D [K03026]
POLR3E (102033662): RNA polymerase III subunit E [K14721]
POLR3F (102044752): RNA polymerase III subunit F [K03025]
POLR3H (102039474): RNA polymerase III subunit H [K03022]
CRCP (102038917): CGRP receptor component [K25304]
POLR1B (102044518): RNA polymerase I subunit B [K03002; EC 2.7.7.6]
POLR1A (102040341): RNA polymerase I subunit A [K02999; EC 2.7.7.6]
POLR1F (102040778): TWIST neighbor [K03004]
POLR1E (102045497): RNA polymerase I subunit E [K03005]
POLR2E (102045201): RNA polymerase II subunit E [K03013]
POLR2F (102033836): RNA polymerase II subunit F [K03014]
POLR2H (102031433): RNA polymerase II subunit H [K03016]
POLR2K (102034954): RNA polymerase II subunit K [K03009]
POLR2L (106631785): RNA polymerase II subunit L [K03007]
